Fatty acid beta-oxidation in Corethrella appendiculata

Class: Lipid metabolism. Proteins placed by automatic annotation (unreviewed entries).

Member: enoyl-CoA hydratase (EC 4.2.1.17); 3-hydroxyacyl-CoA dehydrogenase (EC 1.1.1.35); long-chain-3-hydroxyacyl-CoA dehydrogenase (EC 1.1.1.211). Genes: U5EW00
  a (3S)-3-hydroxyacyl-CoA = a (2E)-enoyl-CoA + H2O [RHEA:16105]
  a (3S)-3-hydroxyacyl-CoA + NAD(+) = a 3-oxoacyl-CoA + NADH + H(+) [RHEA:22432]
  a 4-saturated-(3S)-3-hydroxyacyl-CoA = a (3E)-enoyl-CoA + H2O [RHEA:20724]
  (3S)-hydroxyhexadecanoyl-CoA + NAD(+) = 3-oxohexadecanoyl-CoA + NADH + H(+) [RHEA:31159]
  (3S)-hydroxydecanoyl-CoA + NAD(+) = 3-oxodecanoyl-CoA + NADH + H(+) [RHEA:31187]
  (3S)-hydroxyoctanoyl-CoA + NAD(+) = 3-oxooctanoyl-CoA + NADH + H(+) [RHEA:31195]
  (3S)-hydroxyhexadecanoyl-CoA = (2E)-hexadecenoyl-CoA + H2O [RHEA:31163]
  (3S)-3-hydroxydodecanoyl-CoA + NAD(+) = 3-oxododecanoyl-CoA + NADH + H(+) [RHEA:31179]
  (3S)-hydroxyoctanoyl-CoA = (2E)-octenoyl-CoA + H2O [RHEA:31199]
  (3S)-hydroxytetradecanoyl-CoA + NAD(+) = 3-oxotetradecanoyl-CoA + NADH + H(+) [RHEA:31167]
  (3S)-3-hydroxydodecanoyl-CoA = (2E)-dodecenoyl-CoA + H2O [RHEA:31075]
  a long-chain (3S)-3-hydroxy fatty acyl-CoA + NAD(+) = a long-chain 3-oxo-fatty acyl-CoA + NADH + H(+) [RHEA:52656]
  1'-[1,2-di-(9Z,12Z-octadecadienoyl)-sn-glycero-3-phospho]-3'-[1-(9Z,12Z-octadecadienoyl)-sn-glycero-3-phospho]-glycerol + hexadecanoyl-CoA = 1'-[1,2-di-(9Z,12Z-octadecadienoyl)-sn-glycero-3-phospho]-3'-[1-(9Z,12Z-octadecadienoyl)-2-hexadecanoyl-sn-glycero-3-phospho]-glycerol + CoA [RHEA:43680]
  1'-[1,2-di-(9Z,12Z-octadecadienoyl)-sn-glycero-3-phospho]-3'-[1-(9Z,12Z-octadecadienoyl)-sn-glycero-3-phospho]-glycerol + (9Z,12Z)-octadecadienoyl-CoA = 1',3'-bis-[1,2-di-(9Z,12Z-octadecadienoyl)-sn-glycero-3-phospho]-glycerol + CoA [RHEA:43672]
  1'-[1,2-di-(9Z,12Z-octadecadienoyl)-sn-glycero-3-phospho]-3'-[1-(9Z,12Z-octadecadienoyl)-sn-glycero-3-phospho]-glycerol + (9Z)-octadecenoyl-CoA = 1'-[1,2-di-(9Z,12Z-octadecadienoyl)-sn-glycero-3-phospho]-3'-[1-(9Z,12Z-octadecadienoyl)-2-(9Z-octadecenoyl)-sn-glycero-3-phospho]-glycerol + CoA [RHEA:43676]
Member. Genes: U5ESD7
  4,8-dimethylnonanoyl-CoA + (R)-carnitine = O-4,8-dimethylnonanoyl-(R)-carnitine + CoA [RHEA:44860]
Member. Genes: U5EIN0
  (3E,5Z,8Z,11Z,14Z)-eicosapentaenoyl-CoA = (2E,4E,8Z,11Z,14Z)-eicosapentaenoyl-CoA [RHEA:45224]
  (3E,5Z)-octadienoyl-CoA = (2E,4E)-octadienoyl-CoA [RHEA:45244]
Other members. Genes: U5EUC6
